DUMP biosynthesis in Neisseria bacilliformis ATCC BAA-1200

Class: Pyrimidine metabolism. Proteins placed by automatic annotation (unreviewed entries).

Sub-pathway: dUMP from dCTP (dUTP route)
Step 1 of 2: dCTP deaminase (EC 3.5.4.13). Genes: dcd (HMPREF9123_2177, F2BEM0)
  dCTP + H2O + H(+) = dUTP + NH4(+) [RHEA:22680]
Step 2 of 2: dUTP diphosphatase (EC 3.6.1.23). Genes: dut (HMPREF9123_2358, F2BF51)
  dUTP + H2O = dUMP + diphosphate + H(+) [RHEA:10248]
